Fatty acid beta-oxidation in Candidatus Pantoea varia

Class: Lipid metabolism. Proteins placed by automatic annotation (unreviewed entries).

Member: long-chain-acyl-CoA dehydrogenase (EC 1.3.8.8); medium-chain acyl-CoA dehydrogenase (EC 1.3.8.7). Genes: SAMN05428971_2158 (A0A1I5AT55)
  a long-chain 2,3-saturated fatty acyl-CoA + oxidized [electron-transfer flavoprotein] + H(+) = a long-chain (2E)-enoyl-CoA + reduced [electron-transfer flavoprotein] [RHEA:17721]
  a medium-chain 2,3-saturated fatty acyl-CoA + oxidized [electron-transfer flavoprotein] + H(+) = a medium-chain (2E)-enoyl-CoA + reduced [electron-transfer flavoprotein] [RHEA:14477]
Member: acetyl-CoA C-acyltransferase (EC 2.3.1.16). Genes: fadI (SAMN05428971_0282, A0A1I4WR52), fadA (SAMN05428971_3758, A0A1I5GPW6)
  an acyl-CoA + acetyl-CoA = a 3-oxoacyl-CoA + CoA [RHEA:21564]
Member: 3-hydroxyacyl-CoA dehydrogenase (EC 1.1.1.35). Genes: SAMN05428971_0283 (A0A1I4WQU8), SAMN05428971_3757 (A0A1I5GQ36)
  a (3S)-3-hydroxyacyl-CoA + NAD(+) = a 3-oxoacyl-CoA + NADH + H(+) [RHEA:22432]
